XMP biosynthesis via de novo pathway in Ventosimonas gracilis

Class: Purine metabolism. Proteins placed by automatic annotation (unreviewed entries).

Sub-pathway: XMP from IMP
Step 1 of 1: IMP dehydrogenase (EC 1.1.1.205). Genes: guaB (AXE65_04415, A0A139SR32)
  IMP + NAD(+) + H2O = XMP + NADH + H(+) [RHEA:11708]
